# Cell cycle organisation > organelle division > mitochondrion and peroxisome division

Organism: Lonicera japonica
Source: MapMan bin assignment (PLAZA 5.0)

Cell cycle organisation > organelle division > mitochondrion and peroxisome division > dynamin-like protein (DRP3) (4):
- Lj5C229G23
- Lj7A738G86
- Lj9C347G7
- Lju188C6G1

Cell cycle organisation > organelle division > mitochondrion and peroxisome division > DRP3-recruiting factor (FIS1) (3):
- Lj1A297G61
- Lj1A1105T23
- Lj1A289G38

Cell cycle organisation > organelle division > mitochondrion and peroxisome division > division factor (PMD) (1):
Lj1P620T12

Cell cycle organisation > organelle division > mitochondrion and peroxisome division > mitochondrial fission factor (NETWORK/ELM1) (2):
Lj7A625T74, Lj1A257T27

Cell cycle organisation > organelle division > mitochondrion and peroxisome division > peroxisomal fission factor (PEX11) (5):
Lj2P262T50, Lj4P783T56, Lj7A519T42, Lj8C42T7, Lj9A577T60

Cell cycle organisation > organelle division > mitochondrion and peroxisome division > PEX11-repression factor (FHA3) (1):
- Lj6P658T33

Identifier: 13.6.2
Parent bin: Cell cycle organisation > organelle division
Child terms with annotated genes: Cell cycle organisation > organelle division > mitochondrion and peroxisome division > dynamin-like protein (DRP3) (4); Cell cycle organisation > organelle division > mitochondrion and peroxisome division > DRP3-recruiting factor (FIS1) (3); Cell cycle organisation > organelle division > mitochondrion and peroxisome division > division factor (PMD) (1); Cell cycle organisation > organelle division > mitochondrion and peroxisome division > mitochondrial fission factor (NETWORK/ELM1) (2); Cell cycle organisation > organelle division > mitochondrion and peroxisome division > peroxisomal fission factor (PEX11) (5); Cell cycle organisation > organelle division > mitochondrion and peroxisome division > PEX11-repression factor (FHA3) (1)
